Methylglyoxal degradation in Aliiruegeria haliotis

Class: Secondary metabolite metabolism. Proteins placed by automatic annotation (unreviewed entries).

Sub-pathway: (R)-lactate from methylglyoxal
Step 2 of 2: hydroxyacylglutathione hydrolase (EC 3.1.2.6). Genes: gloB (CLV78_104143, A0A2T0RR84)
  an S-(2-hydroxyacyl)glutathione + H2O = a 2-hydroxy carboxylate + glutathione + H(+) [RHEA:21864]
